Chloroalkane and chloroalkene degradation - Defluviicoccus sp. SSA4
KEGG pathway dex00625
Organism: Defluviicoccus sp. SSA4 (Prokaryotes > Bacteria > Alphaproteobacteria > Defluviicoccus)
Derived from the reference map by orthology, which does not show that the pathway is active here.
Class: Metabolism > Xenobiotics biodegradation and metabolism

[Reactions]
- Formaldehyde => Formate. 2 Formaldehyde + H2O <=> Formate + Methanol (R00614, EC 1.2.98.1). Catalysed by formaldehyde dismutase / methanol dehydrogenase: mdo (HWD60_01710).
- Chloroacetic acid => Glycolate. Chloroacetic acid + H2O <=> Glycolate + Hydrochloric acid (R05287, EC 3.8.1.2). Catalysed by 2-haloacid dehalogenase: HWD60_10655.
- trans-3-Chloro-2-propene-1-ol => trans-3-Chloroallyl aldehyde. trans-3-Chloro-2-propene-1-ol + NAD+ <=> trans-3-Chloroallyl aldehyde + NADH + H+ (R05233, EC 1.1.1.1). Catalysed by S-(hydroxymethyl)glutathione dehydrogenase / alcohol dehydrogenase: HWD60_15880; alcohol dehydrogenase, propanol-preferring: HWD60_16070.
- cis-3-Chloro-2-propene-1-ol => cis-3-Chloroallyl aldehyde. cis-3-Chloro-2-propene-1-ol + NAD+ <=> cis-3-Chloroallyl aldehyde + NADH + H+ (R05234, EC 1.1.1.1). Catalysed by S-(hydroxymethyl)glutathione dehydrogenase / alcohol dehydrogenase: HWD60_15880; alcohol dehydrogenase, propanol-preferring: HWD60_16070.
- Acetylene => Ethylene. Acetylene + Reduced ferredoxin + 2 H+ + ATP + H2O <=> Ethylene + Oxidized ferredoxin + ADP + Orthophosphate (R05496, EC 1.18.6.1). Catalysed by nitrogenase molybdenum-iron protein alpha chain: nifD (HWD60_15155); nitrogenase iron protein NifH: nifH (HWD60_15150); nitrogenase molybdenum-iron protein beta chain: nifK (HWD60_15160).
